Organism: Mycobacterium decipiens. Proteins placed by automatic annotation (unreviewed entries).

Member: diacylglycerol O-acyltransferase (EC 2.3.1.20). Genes: B8W66_17095 (A0A1X2LS34), B8W66_15515 (A0A1X2LT13), B8W66_11580 (A0A1X2LUV4), B8W66_08290 (A0A1X2LW86), B8W66_08345 (A0A1X2LWT2), B8W66_07740 (A0A1X2LXA7), B8W66_06885 (A0A1X2LXD5), B8W66_05365 (A0A1X2LXX8), B8W66_03040 (A0A1X2LZ09), B8W66_00965 (A0A1X2M056), B8W66_02235 (A0A1X2M0S0), B8W66_02395 (A0A1X2M0U7), B8W66_02400 (A0A1X2M122), B8W66_02450 (A0A1X2M180), B8W66_01585 (A0A1X2M1T6)
  an acyl-CoA + a 1,2-diacyl-sn-glycerol = a triacyl-sn-glycerol + CoA [RHEA:10868]

Pathway: triacylglycerol biosynthesis (glycerolipid metabolism) in Mycobacterium decipiens.
